Organism: Pseudomonas nicosulfuronedens. Proteins placed by automatic annotation (unreviewed entries).

Sub-pathway: L-seryl-tRNA(Sec) from L-serine and tRNA(Sec)
Step 1 of 1: serine--tRNA ligase (EC 6.1.1.11). Genes: serS (FAS41_27680, A0A5R9QM30)
  tRNA(Sec) + L-serine + ATP = L-seryl-tRNA(Sec) + AMP + diphosphate + H(+) [RHEA:42580]
  tRNA(Ser) + L-serine + ATP = L-seryl-tRNA(Ser) + AMP + diphosphate + H(+) [RHEA:12292]

Sub-pathway: selenocysteinyl-tRNA(Sec) from L-seryl-tRNA(Sec) (bacterial route)
Step 1 of 1: L-seryl-tRNA(Sec) selenium transferase (EC 2.9.1.1). Genes: selA (FAS41_23705, A0A5R9QQJ4)
  L-seryl-tRNA(Sec) + selenophosphate + H(+) = L-selenocysteinyl-tRNA(Sec) + phosphate [RHEA:22728]

Pathway: selenocysteinyl-tRNA(Sec) biosynthesis (aminoacyl-trna biosynthesis) in Pseudomonas nicosulfuronedens.
